A KEGG organism pathway
Organism: Streptomyces olivoreticuli (Prokaryotes > Bacteria > Actinomycetota > Streptomyces)
Derived from the reference map by orthology, which does not show that the pathway is active here.

Reaction sequence 1 (genes listed for only part of it):
1. L-Lysine => Cadaverine. L-Lysine <=> Cadaverine + CO2 (R00462, EC 4.1.1.18). Catalysed by lysine decarboxylase: QZH56_02375.
2. Cadaverine => N-Hydroxycadaverine. Cadaverine + FADH2 + Oxygen <=> N-Hydroxycadaverine + FAD + H2O (R13598, EC 1.14.13.-). Catalysed by putrescine/cadaverine/1,3-diaminopropane N-hydroxylase: QZH56_02380.
3. N-Hydroxycadaverine => N1-Hydroxy-N1-succinylcadaverine. N-Hydroxycadaverine + Succinyl-CoA <=> N1-Hydroxy-N1-succinylcadaverine + CoA (R13599, EC 2.3.1.-). Catalysed by hydroxycadaverine acyltransferase: QZH56_02385.
4. N1-Hydroxy-N1-succinylcadaverine => Desferrioxamine G1. 3 N1-Hydroxy-N1-succinylcadaverine + ATP <=> Desferrioxamine G1 + Diphosphate + AMP + H2O (R13601, EC 6.3.2.-). Catalysed by desferrioxamine E synthetase: QZH56_02390.
5. Desferrioxamine G1 => Desferrioxamine E. Desferrioxamine G1 + ATP <=> Desferrioxamine E + Diphosphate + AMP (R13602, EC 2.3.1.-). Catalysed by desferrioxamine E synthetase: QZH56_02390.
6. From the product of step 2: N-Hydroxycadaverine => N-Hydroxy-N-acetylcadaverine. N-Hydroxycadaverine + Acetyl-CoA <=> N-Hydroxy-N-acetylcadaverine + CoA (R13600). Catalysed by hydroxycadaverine acyltransferase: QZH56_02385.
7. N-Hydroxy-N-acetylcadaverine + N1-Hydroxy-N1-succinylcadaverine => Deferoxamine. Reaction R13603. No gene is listed for this step.

Further reactions:
- O-Phospho-L-serine => N-[(2S)-2-Amino-2-carboxyethyl]-L-glutamate. O-Phospho-L-serine + L-Glutamate <=> N-[(2S)-2-Amino-2-carboxyethyl]-L-glutamate + Orthophosphate (R11705, EC 2.5.1.140). Catalysed by N-(2-amino-2-carboxyethyl)-L-glutamate synthase: sbnA (QZH56_21185).
- Links L-Aspartate 4-semialdehyde and L-2,4-Diaminobutanoate. L-Glutamate + L-Aspartate 4-semialdehyde <=> 2-Oxoglutarate + L-2,4-Diaminobutanoate (R06977, EC 2.6.1.76). Catalysed by diaminobutyrate-2-oxoglutarate transaminase: QZH56_02245, QZH56_07750.
- Links L-2,4-Diaminobutanoate and 1,3-Diaminopropane. L-2,4-Diaminobutanoate <=> 1,3-Diaminopropane + CO2 (R07650, EC 4.1.1.86). Catalysed by L-2,4-diaminobutyrate decarboxylase: QZH56_27345.

The pathway described above: Biosynthesis of various siderophores - Streptomyces olivoreticuli
KEGG pathway sov00975
Class: Metabolism > Biosynthesis of other secondary metabolites

Modules complete in this genome:
- Deferoxamine biosynthesis, lysine => deferoxamine E/B (M01053)
